3-chlorotoluene degradation II in Roseitalea porphyridii
Subsystem of Roseitalea-porphyridii (paromita98/RECONSTRUCTION-OF-GENOME-SCALE-METABOLIC-MODEL), a genome-scale metabolic model of Roseitalea porphyridii. It holds 14 reactions and 14 genes.

1. 4-hydroxybenzaldehyde:NAD+ oxidoreductase (rxn00957_c0), EC 1.2.1.28
   H2O + NAD + p-Hydroxybenzaldehyde <-> 2 H+ + NADH + 4-Hydroxybenzoate  (cytosol)
   Genes: NZ_CP036532_1_1265319_1264015 or NZ_CP036532_1_2249264_2247795 or NZ_CP036532_1_2905048_2906472 or NZ_CP036532_1_3247791_3246301 or NZ_CP036532_1_3283730_3282297 or NZ_CP036532_1_674088_675524 or NZ_CP036532_1_830646_829276

2. Aromatic alcohol:NAD+ oxidoreductase (rxn01293_c0), EC 1.1.1.90
   NAD + Phenylcarbinol <-> H+ + NADH + Benzaldehyde  (cytosol)

3. Benzaldehyde:NAD+ oxidoreductase (rxn01032_c0), EC 1.2.1.29
   H2O + NAD + Benzaldehyde <-> 2 H+ + NADH + Benzoate  (cytosol)
   Genes: NZ_CP036532_1_1265301_1263973 or NZ_CP036532_1_2038231_2039670 or NZ_CP036532_1_2249264_2247795 or NZ_CP036532_1_2905048_2906472 or NZ_CP036532_1_3283730_3282297 or NZ_CP036532_1_577726_579150 or NZ_CP036532_1_674097_675524 or NZ_CP036532_1_830646_829294

4. cyclohexanol:NAD+ oxidoreductase (rxn01597_c0), EC 1.1.1.90
   H+ + NADH + Cyclohexanone <-> NAD + Hexalin  (cytosol)

5. Phenylethylalcohol:NAD+ oxidoreductase (rxn01902_c0), EC 1.1.1.1
   NAD + 2-phenylethanol <-> H+ + NADH + alpha-Tolualdehyde  (cytosol)
   Genes: NZ_CP036532_1_1157772_1158878

6. 4-Hydroxyphenylethanol:NAD+ oxidoreductase (rxn02996_c0), EC 1.1.1.1
   NAD + Tyrosol <-> H+ + NADH + 4-Hydroxyphenylacetaldehyde  (cytosol)
   Genes: NZ_CP036532_1_1157772_1158878

7. p-Cumic alcohol:NAD+ oxidoreductase (rxn03547_c0), EC 1.1.1.90
   NAD + p-Cumic alcohol <-> H+ + NADH + Cuminaldehyde  (cytosol)

8. 4-Methylbenzyl alcohol:NAD+ oxidoreductase (rxn03594_c0), EC 1.1.1.90
   NAD + 4-Tolylcarbinol <-> H+ + NADH + p-Tolualdehyde  (cytosol)

9. p-Methylbenzaldehyde:NADP+ oxidoreductase (rxn03601_c0), EC 1.2.1.7
   H2O + NADP + p-Tolualdehyde <-> 2 H+ + NADPH + Toluate  (cytosol)
   Genes: NZ_CP036532_1_1265319_1264015 or NZ_CP036532_1_2249264_2247795 or NZ_CP036532_1_2905048_2906472 or NZ_CP036532_1_3110054_3108669 or NZ_CP036532_1_3283730_3282297 or NZ_CP036532_1_674088_675524 or NZ_CP036532_1_830646_829276

10. Benzyl alcohol dehydrogenase (rxn03649_c0), EC 1.1.1.90
   NAD + 3-methylbenzylalcohol <-> H+ + NADH + m-Tolualdehyde  (cytosol)

11. rxn03935 (rxn03935_c0), EC 1.2.1.7
   H2O + NADP + m-Tolualdehyde <-> 2 H+ + NADPH + m-toluate  (cytosol)
   Genes: NZ_CP036532_1_1265319_1264015 or NZ_CP036532_1_2249264_2247795 or NZ_CP036532_1_2905048_2906472 or NZ_CP036532_1_3110054_3108669 or NZ_CP036532_1_3283730_3282297 or NZ_CP036532_1_674088_675524 or NZ_CP036532_1_830646_829276

12. rxn03650 (rxn03650_c0), EC 1.1.1.90
   NAD + 2-Methylbenzyl alcohol <-> H+ + NADH + o-Tolualdehyde  (cytosol)

13. rxn03934 (rxn03934_c0), EC 1.2.1.7
   H2O + NADP + o-Tolualdehyde <-> 2 H+ + NADPH + o-Toluate  (cytosol)
   Genes: NZ_CP036532_1_1265319_1264015 or NZ_CP036532_1_2249264_2247795 or NZ_CP036532_1_2905048_2906472 or NZ_CP036532_1_3110054_3108669 or NZ_CP036532_1_3283730_3282297 or NZ_CP036532_1_674088_675524 or NZ_CP036532_1_830646_829276

14. 3-hydroxybenzaldehyde:NAD+ oxidoreductase (rxn07482_c0), EC 1.2.1.28
   H2O + NAD + 3-Hydroxybenzaldehyde <-> 2 H+ + NADH + 3-Hydroxybenzoate  (cytosol)
   Genes: NZ_CP036532_1_1265319_1264015 or NZ_CP036532_1_2249264_2247795 or NZ_CP036532_1_2905048_2906472 or NZ_CP036532_1_3247791_3246301 or NZ_CP036532_1_3283730_3282297 or NZ_CP036532_1_674088_675524 or NZ_CP036532_1_830646_829276